One subsystem of EMBL GEMs Halobacillus halophilus DSM 2266 type strain DSM 2266, a genome-scale metabolic model of Halobacillus halophilus DSM 2266 type strain DSM 2266: 3 reactions and 2 genes.
The model file names no subsystems; reactions are grouped by the subsystem or pathway that their identifiers have in BiGG, VMH, KEGG or MetaCyc, so a group may be only a fragment of its pathway.

1. Starch hydrolysis by alpha-1,4-amylase and alpha-1,6 pullulanase
   499 H2O + Starch n=1200 repeat units (300 repeat units amylose, 900 repeat units amylopectin, corresponds to potatoe starch) -> 100 D-Glucose + 100 Maltose + 300 Maltotriose  (extracellular space)
   Genes: WP_014642522.1 and WP_014643203.1

2. Amylose hydrolysis by alpha-1,4-amylase
   199 H2O + Amylose (n=300 repeat units, alpha-1,4-glc) -> 100 D-Glucose + 100 Maltose  (extracellular space)
   Genes: WP_014642522.1

3. Pullulane hydrolysis by alpha-1,6 pullulanase and ?
   399 H2O + Pullulan (n=1200 repeat units, alpha-1,4 and alph-1,6 bounds) -> 400 Maltotriose  (extracellular space)
   Genes: WP_014643203.1

Genes: WP_014642522.1, WP_014643203.1

Subsystem: Starch metabolism